A KEGG organism pathway
Organism: Ornithobacterium rhinotracheale DSM 15997 (Prokaryotes > Bacteria > Bacteroidota > Ornithobacterium)
Projected from a reference pathway through KEGG orthologs, so not all of it need apply to this organism.

[Reactions]
- 2-Oxo-3-hydroxy-4-phosphobutanoate <=> O-Phospho-4-hydroxy-L-threonine. O-Phospho-4-hydroxy-L-threonine + 2-Oxoglutarate <=> 2-Oxo-3-hydroxy-4-phosphobutanoate + L-Glutamate (R05085, EC 2.6.1.52). Catalysed by phosphoserine aminotransferase: Ornrh_0175.
- 3-Amino-2-oxopropyl phosphate => Pyridoxine phosphate. 3-Amino-2-oxopropyl phosphate + 1-Deoxy-D-xylulose 5-phosphate <=> Pyridoxine phosphate + Orthophosphate + 2 H2O (R05838, EC 2.6.99.2). Catalysed by pyridoxine 5-phosphate synthase: Ornrh_0934.
- Pyridoxine phosphate => Pyridoxal phosphate. Pyridoxine phosphate + Oxygen <=> Hydrogen peroxide + Pyridoxal phosphate (R00278, EC 1.4.3.5). Catalysed by pyridoxamine 5'-phosphate oxidase: Ornrh_1498.
- Pyridoxine <=> Pyridoxal. Pyridoxine + Oxygen <=> Pyridoxal + Hydrogen peroxide (R01711, EC 1.4.3.5). Catalysed by pyridoxamine 5'-phosphate oxidase: Ornrh_1498.
- Pyridoxamine phosphate => Pyridoxal phosphate. Pyridoxamine phosphate + H2O + Oxygen <=> Pyridoxal phosphate + Ammonia + Hydrogen peroxide (R00277, EC 1.4.3.5). Catalysed by pyridoxamine 5'-phosphate oxidase: Ornrh_1498.
- Pyridoxamine <=> Pyridoxal. Pyridoxamine + H2O + Oxygen <=> Pyridoxal + Ammonia + Hydrogen peroxide (R01710, EC 1.4.3.5). Catalysed by pyridoxamine 5'-phosphate oxidase: Ornrh_1498.

Name of this pathway: Vitamin B6 metabolism - Ornithobacterium rhinotracheale DSM 15997
KEGG pathway orh00750
Class: Metabolism > Metabolism of cofactors and vitamins
